Organism: Trochodendron aralioides
Source: MapMan bin assignment (PLAZA 5.0)

Genes assigned to this bin (1):
- TAR375G0794

MapMan bin: Protein biosynthesis > ribosome biogenesis > small ribosomal subunit (SSU) > SSU processome > pre-40S ribosomal subunit nuclear assembly > UtpB module > assembly factor (TOZ)
Identifier: 17.1.3.2.1.3.4
Parent bin: Protein biosynthesis > ribosome biogenesis > small ribosomal subunit (SSU) > SSU processome > pre-40S ribosomal subunit nuclear assembly > UtpB module
